Organism: Mus musculus
Source: Rat Genome Database disease ontology annotations
Evidence codes: ISO sequence orthology

Genes annotated directly (1):
- Mogs (mannosyl-oligosaccharide glucosidase): ISO from CTD; ISO from OMIM; ISO from ClinVar PMID:25741868

Disease: congenital disorder of glycosylation type IIb
A congenital disorder of glycosylation type II that has material basis in an autosomal recessive mutation of the MOGS gene on chromosome 2p13.1.
Identifier: DOID:0070254
Synonyms: CDG2B; CDG IIB; CDGIIB; congenital disorder of glycosylation type 2B; glucosidase I deficiency; MOGS-CONGENITAL DISORDER OF GLYCOSYLATION
Parent terms: is a congenital disorder of glycosylation type II; is a autosomal recessive disease
